Tryptophan metabolism - Fretibacterium fastidiosum
KEGG pathway sbr00380
Organism: Fretibacterium fastidiosum (Prokaryotes > Bacteria > Synergistota > Fretibacterium)
Derived from the reference map by orthology, which does not show that the pathway is active here.
Only part of this genome's gene assignments is listed here.
Class: Metabolism > Amino acid metabolism

Reactions
  2-Oxoadipate => Glutaryl-CoA. 2-Oxoadipate + CoA + NAD+ <=> Glutaryl-CoA + CO2 + NADH + H+ (R01933, EC 1.2.1.-). Catalysed by dihydrolipoyl dehydrogenase: SY1_22540.
